A KEGG organism pathway
Organism: Mycolicibacterium goodii (Prokaryotes > Bacteria > Actinomycetota > Mycolicibacterium)
The steps and any description are KEGG's general ones. This genome's genes are matched to them by orthology.

Reactions
  UDP-glucose => UDP-glucuronate. UDP-glucose + H2O + 2 NAD+ <=> UDP-glucuronate + 2 NADH + 2 H+ (R00286, EC 1.1.1.22). Catalysed by UDPglucose 6-dehydrogenase: AFA91_02020, AFA91_10880, AFA91_30050.
  L-Ribulose 5-phosphate <=> D-Xylulose 5-phosphate (R05850, EC 5.1.3.4). Catalysed by L-ribulose-5-phosphate 4-epimerase: AFA91_30350.
  L-Galactose => L-Galactono-1,4-lactone. L-Galactose + NAD+ <=> L-Galactono-1,4-lactone + NADH + H+ (R07675, EC 1.1.1.122). Catalysed by D-threo-aldose 1-dehydrogenase: AFA91_19760, AFA91_23070.
  D-Glucuronolactone <=> D-Glucarate. D-Glucuronolactone + NAD+ + 2 H2O <=> D-Glucarate + NADH + H+ (R02957, EC 1.2.1.3). Catalysed by aldehyde dehydrogenase (NAD+): AFA91_03750, AFA91_08340, AFA91_08375, AFA91_08460, AFA91_09440, AFA91_09815, AFA91_11425, AFA91_16610, AFA91_19475, AFA91_19560, AFA91_19845, AFA91_22835.
  D-Glucarate <=> 5-Dehydro-4-deoxy-D-glucarate. D-Glucarate <=> 5-Dehydro-4-deoxy-D-glucarate + H2O (R02752, EC 4.2.1.40). Catalysed by glucarate dehydratase: AFA91_06420, AFA91_10060, gudD (AFA91_10135).
  5-Dehydro-4-deoxy-D-glucarate <=> 2,5-Dioxopentanoate. 5-Dehydro-4-deoxy-D-glucarate <=> 2,5-Dioxopentanoate + H2O + CO2 (R02279, EC 4.2.1.41). Catalysed by 5-dehydro-4-deoxyglucarate dehydratase: AFA91_10055.
  2,5-Dioxopentanoate <=> 2-Oxoglutarate. 2,5-Dioxopentanoate + NADP+ + H2O <=> 2-Oxoglutarate + NADPH + H+ (R00264, EC 1.2.1.26, 1.2.1.3). Catalysed by aldehyde dehydrogenase (NAD+): AFA91_03750, AFA91_08340, AFA91_08375, AFA91_08460, AFA91_09440, AFA91_09815, AFA91_11425, AFA91_16610, AFA91_19475, AFA91_19560, AFA91_19845, AFA91_22835; 2,5-dioxopentanoate dehydrogenase: AFA91_10050.
  D-Glucarate <=> 2-Dehydro-3-deoxy-D-glucarate. D-Glucarate <=> 2-Dehydro-3-deoxy-D-glucarate + H2O (R08056, EC 4.2.1.40). Catalysed by glucarate dehydratase: AFA91_06420, AFA91_10060, gudD.
  D-Galacturonate => D-Galactaro-1,5-lactone. D-Galacturonate + NAD+ <=> D-Galactaro-1,5-lactone + NADH + H+ (R10841, EC 1.1.1.203). Catalysed by uronate dehydrogenase: AFA91_06225.
  L-Arabinonate <=> 2-Dehydro-3-deoxy-L-arabinonate. L-Arabinonate <=> 2-Dehydro-3-deoxy-L-arabinonate + H2O (R02522, EC 4.2.1.25). Catalysed by L-arabonate dehydrase: AFA91_00940, AFA91_08715.
  D-Galactarate <=> 5-Dehydro-4-deoxy-D-glucarate. D-Galactarate <=> 5-Dehydro-4-deoxy-D-glucarate + H2O (R05608, EC 4.2.1.42). Catalysed by L-talarate/galactarate dehydratase: AFA91_07525.

The pathway described above: Ascorbate and aldarate metabolism - Mycolicibacterium goodii
KEGG pathway mgo00053
Class: Metabolism > Carbohydrate metabolism
